L-threonine degradation via oxydo-reductase pathway in Bacteroides stercoris

Class: Amino-acid degradation. Proteins placed by automatic annotation (unreviewed entries).

Sub-pathway: glycine from L-threonine
Step 2 of 2: glycine C-acetyltransferase (EC 2.3.1.29). Genes: kbl (AA415_02136, A0A108T772)
  glycine + acetyl-CoA = (2S)-2-amino-3-oxobutanoate + CoA [RHEA:20736]
